Isopentenyl diphosphate biosynthesis via DXP pathway in Jeotgalicoccus saudimassiliensis

Class: Isoprenoid biosynthesis. Proteins placed by automatic annotation (unreviewed entries).

Sub-pathway: isopentenyl diphosphate from 1-deoxy-D-xylulose 5-phosphate
Step 1 of 6: 1-deoxy-D-xylulose-5-phosphate reductoisomerase (EC 1.1.1.267). Genes: dxr (BN1048_00533, A0A078LWI2)
  2-C-methyl-D-erythritol 4-phosphate + NADP(+) = 1-deoxy-D-xylulose 5-phosphate + NADPH + H(+) [RHEA:13717]
Step 2 of 6: 2-C-methyl-D-erythritol 4-phosphate cytidylyltransferase (EC 2.7.7.60). Genes: ispD (BN1048_01835, A0A078M952)
  2-C-methyl-D-erythritol 4-phosphate + CTP + H(+) = 4-CDP-2-C-methyl-D-erythritol + diphosphate [RHEA:13429]
Step 3 of 6: 4-(cytidine 5'-diphospho)-2-C-methyl-D-erythritol kinase (EC 2.7.1.148). Genes: ispE (BN1048_01799, A0A078MD79)
  4-CDP-2-C-methyl-D-erythritol + ATP = 4-CDP-2-C-methyl-D-erythritol 2-phosphate + ADP + H(+) [RHEA:18437]
Step 4 of 6: 2-C-methyl-D-erythritol 2,4-cyclodiphosphate synthase (EC 4.6.1.12). Genes: ispF (BN1048_01836, A0A078MBH0)
  4-CDP-2-C-methyl-D-erythritol 2-phosphate = 2-C-methyl-D-erythritol 2,4-cyclic diphosphate + CMP [RHEA:23864]
Step 5 of 6: (E)-4-hydroxy-3-methylbut-2-enyl-diphosphate synthase (flavodoxin) (EC 1.17.7.3). Genes: ispG (BN1048_00772, A0A078M400)
  (2E)-4-hydroxy-3-methylbut-2-enyl diphosphate + oxidized [flavodoxin] + H2O + 2 H(+) = 2-C-methyl-D-erythritol 2,4-cyclic diphosphate + reduced [flavodoxin] [RHEA:43604]
Step 6 of 6: 4-hydroxy-3-methylbut-2-enyl diphosphate reductase (EC 1.17.7.4). Genes: ispH (BN1048_00765, A0A078LXV8)
  dimethylallyl diphosphate + 2 oxidized [2Fe-2S]-[ferredoxin] + H2O = (2E)-4-hydroxy-3-methylbut-2-enyl diphosphate + 2 reduced [2Fe-2S]-[ferredoxin] + 2 H(+) [RHEA:24825]
  isopentenyl diphosphate + 2 oxidized [2Fe-2S]-[ferredoxin] + H2O = (2E)-4-hydroxy-3-methylbut-2-enyl diphosphate + 2 reduced [2Fe-2S]-[ferredoxin] + 2 H(+) [RHEA:24488]
